# Secondary metabolism > phenolics > flavonoid biosynthesis > flavanones

Organism: Olea europaea
Source: MapMan bin assignment (PLAZA 5.0)

Secondary metabolism > phenolics > flavonoid biosynthesis > flavanones > chalcone isomerase (1):
Oeu044164.1

Identifier: 9.2.2.3
Parent bin: Secondary metabolism > phenolics > flavonoid biosynthesis
Child terms with annotated genes: Secondary metabolism > phenolics > flavonoid biosynthesis > flavanones > chalcone isomerase (1)
